A KEGG organism pathway
Organism: Burkholderia thailandensis E254 (Prokaryotes > Bacteria > Betaproteobacteria > Burkholderia)
The steps and any description are KEGG's general ones. This genome's genes are matched to them by orthology.

Reactions
* Benzaldehyde => Benzoate. Benzaldehyde + NAD+ + H2O <=> Benzoate + NADH + H+ (R01419, EC 1.2.1.28). Catalysed by benzaldehyde dehydrogenase (NAD): BTN_1714.
* 3-Hydroxybenzaldehyde => 3-Hydroxybenzoate. 3-Hydroxybenzaldehyde + NAD+ + H2O <=> 3-Hydroxybenzoate + NADH + H+ (R07667, EC 1.2.1.28). Catalysed by benzaldehyde dehydrogenase (NAD): BTN_1714.
* 4-Hydroxybenzaldehyde => 4-Hydroxybenzoate. 4-Hydroxybenzaldehyde + NAD+ + H2O <=> 4-Hydroxybenzoate + NADH + H+ (R01293, EC 1.2.1.28). Catalysed by benzaldehyde dehydrogenase (NAD): BTN_1714.
* 4-Methylcatechol => 3-Methyl-cis,cis-hexadienedioate. 4-Methylcatechol + Oxygen <=> 3-Methyl-cis,cis-hexadienedioate (R05299, EC 1.13.11.1). Catalysed by catechol 1,2-dioxygenase: catA (BTN_5264).
* 3-Methyl-cis,cis-hexadienedioate => 4-Methylmuconolactone. 4-Methylmuconolactone <=> 3-Methyl-cis,cis-hexadienedioate (R05300, EC 5.5.1.1). Catalysed by muconate cycloisomerase: catB (BTN_5265).
* 3-Methyl-cis,cis-hexadienedioate <=> 3-Methylmuconolactone (R09229, EC 5.5.1.1). Catalysed by muconate cycloisomerase: catB.
* 3-Chloro-2-methyldienelactone => 3-Chloro-2-methylmaleylacetate. 3-Chloro-2-methyldienelactone + H2O <=> 3-Chloro-2-methylmaleylacetate (R09220, EC 3.1.1.45). Catalysed by carboxymethylenebutenolidase: BTN_5390, BTN_853.
* 2-Chloro-5-methyl-cis-dienelactone => 2-Chloro-5-methylmaleylacetate. 2-Chloro-5-methyl-cis-dienelactone + H2O <=> 2-Chloro-5-methylmaleylacetate (R09222, EC 3.1.1.45). Catalysed by carboxymethylenebutenolidase: BTN_5390, BTN_853.

This pathway is Toluene degradation - Burkholderia thailandensis E254.
KEGG pathway bthe00623
Class: Metabolism > Xenobiotics biodegradation and metabolism
